# Terpenoid backbone biosynthesis - Candidatus Filomicrobium marinum Y
KEGG pathway fiy00900
Organism: Candidatus Filomicrobium marinum Y (Prokaryotes > Bacteria > Alphaproteobacteria > Filomicrobium)
Derived from the reference map by orthology, which does not show that the pathway is active here.
Class: Metabolism > Metabolism of terpenoids and polyketides

Terpenoids, also known as isoprenoids, are a large class of natural products consisting of isoprene (C5) units. There are two biosynthetic pathways, the mevalonate pathway and the non-mevalonate pathway or the MEP/DOXP pathway, for the terpenoid building blocks: isopentenyl diphosphate (IPP) and dimethylallyl diphosphate (DMAPP). The action of prenyltransferases then generates higher-order building blocks: geranyl diphosphate (GPP), farsenyl diphosphate (FPP), and geranylgeranyl diphosphate (GGPP), which are the precursors of monoterpenoids (C10), sesquiterpenoids (C15), and diterpenoids (C20), respectively. Condensation of these building blocks gives rise to the precursors of sterols (C30) and carotenoids (C40). The MEP/DOXP pathway is absent in higher animals and fungi, but in green plants the MEP/DOXP and mevalonate pathways co-exist in separate cellular compartments. The MEP/DOXP pathway, operating in the plastids, is responsible for the formation of essential oil monoterpenes and linalyl acetate, some sesquiterpenes, diterpenes, and carotenoids and phytol. The mevalonate pathway, operating in the cytosol, gives rise to triterpenes, sterols, and most sesquiterpenes.

## C5 isoprenoid biosynthesis, non-mevalonate pathway (module M00096, partly present)
Step 1: D-Glyceraldehyde 3-phosphate + Pyruvate <=> 1-Deoxy-D-xylulose 5-phosphate. Pyruvate + D-Glyceraldehyde 3-phosphate <=> 1-Deoxy-D-xylulose 5-phosphate + CO2 (R05636, EC 2.2.1.7). Catalysed by 1-deoxy-D-xylulose-5-phosphate synthase: dxs (BN1229_v1_0109).
Step 2: 1-Deoxy-D-xylulose 5-phosphate => 2-C-Methyl-D-erythritol 4-phosphate. 2-C-Methyl-D-erythritol 4-phosphate + NADP+ <=> 1-Deoxy-D-xylulose 5-phosphate + NADPH + H+ (R05688, EC 1.1.1.267). Catalysed by 1-deoxy-D-xylulose-5-phosphate reductoisomerase: dxr (BN1229_v1_2942).
Step 3: 2-C-Methyl-D-erythritol 4-phosphate => 4-(Cytidine 5'-diphospho)-2-C-methyl-D-erythritol. 2-C-Methyl-D-erythritol 4-phosphate + CTP <=> 4-(Cytidine 5'-diphospho)-2-C-methyl-D-erythritol + Diphosphate (R05633, EC 2.7.7.60). Catalysed by 2-C-methyl-D-erythritol 4-phosphate cytidylyltransferase / 2-C-methyl-D-erythritol 2,4-cyclodiphosphate synthase: ispDF (BN1229_v1_3114).
Step 4: 4-(Cytidine 5'-diphospho)-2-C-methyl-D-erythritol => 2-Phospho-4-(cytidine 5'-diphospho)-2-C-methyl-D-erythritol. 4-(Cytidine 5'-diphospho)-2-C-methyl-D-erythritol + ATP <=> 2-Phospho-4-(cytidine 5'-diphospho)-2-C-methyl-D-erythritol + ADP (R05634, EC 2.7.1.148). Catalysed by 4-diphosphocytidyl-2-C-methyl-D-erythritol kinase: ispE (BN1229_v1_3902).
Step 5: 2-Phospho-4-(cytidine 5'-diphospho)-2-C-methyl-D-erythritol => 2-C-Methyl-D-erythritol 2,4-cyclodiphosphate. 2-Phospho-4-(cytidine 5'-diphospho)-2-C-methyl-D-erythritol <=> 2-C-Methyl-D-erythritol 2,4-cyclodiphosphate + CMP (R05637, EC 4.6.1.12). Catalysed by 2-C-methyl-D-erythritol 4-phosphate cytidylyltransferase / 2-C-methyl-D-erythritol 2,4-cyclodiphosphate synthase: ispDF.
Step 6: 2-C-Methyl-D-erythritol 2,4-cyclodiphosphate => 1-Hydroxy-2-methyl-2-butenyl 4-diphosphate. 2-C-Methyl-D-erythritol 2,4-cyclodiphosphate + 2 Reduced ferredoxin <=> 1-Hydroxy-2-methyl-2-butenyl 4-diphosphate + H2O + 2 Oxidized ferredoxin (R08689, EC 1.17.7.1). Catalysed by (E)-4-hydroxy-3-methylbut-2-enyl-diphosphate synthase: ispG (BN1229_v1_1527). Alternatively: 1-Hydroxy-2-methyl-2-butenyl 4-diphosphate + H2O + Oxidized flavodoxin <=> 2-C-Methyl-D-erythritol 2,4-cyclodiphosphate + Reduced flavodoxin (R10859, EC 1.17.7.3). Catalysed by (E)-4-hydroxy-3-methylbut-2-enyl-diphosphate synthase: ispG.
Step 7: 1-Hydroxy-2-methyl-2-butenyl 4-diphosphate => Isopentenyl diphosphate. 1-Hydroxy-2-methyl-2-butenyl 4-diphosphate + 2 Reduced ferredoxin + 2 H+ <=> Isopentenyl diphosphate + 2 Oxidized ferredoxin + H2O (R05884, EC 1.17.7.4). Catalysed by 4-hydroxy-3-methylbut-2-en-1-yl diphosphate reductase: ispH (BN1229_v1_3859).
Step 8: Isopentenyl diphosphate <=> Dimethylallyl diphosphate. Reaction R01123. No gene is listed for this step.

## C10-C20 isoprenoid biosynthesis, bacteria (module M00364, partly present)
Step 1: Dimethylallyl diphosphate + Isopentenyl diphosphate => Geranyl diphosphate. Dimethylallyl diphosphate + Isopentenyl diphosphate <=> Diphosphate + Geranyl diphosphate (R01658, EC 2.5.1.1). Catalysed by farnesyl diphosphate synthase: ispA (BN1229_v1_1531).
Step 2: Geranyl diphosphate + Isopentenyl diphosphate => trans,trans-Farnesyl diphosphate. Geranyl diphosphate + Isopentenyl diphosphate <=> Diphosphate + trans,trans-Farnesyl diphosphate (R02003, EC 2.5.1.10). Catalysed by farnesyl diphosphate synthase: ispA.
Step 3: trans,trans-Farnesyl diphosphate + Isopentenyl diphosphate => Geranylgeranyl diphosphate. Reaction R02061. No gene is listed for this step.

## Further reactions
- Acetyl-CoA <=> Acetoacetyl-CoA. 2 Acetyl-CoA <=> CoA + Acetoacetyl-CoA (R00238, EC 2.3.1.9). Catalysed by acetyl-CoA C-acetyltransferase: phbA (BN1229_v1_1522), yqeF (BN1229_v1_1536), fadI (BN1229_v1_3033).
- 1-Hydroxy-2-methyl-2-butenyl 4-diphosphate => Dimethylallyl diphosphate. Dimethylallyl diphosphate + 2 Oxidized ferredoxin + H2O <=> 1-Hydroxy-2-methyl-2-butenyl 4-diphosphate + 2 Reduced ferredoxin + 2 H+ (R08210, EC 1.17.7.4). Catalysed by 4-hydroxy-3-methylbut-2-en-1-yl diphosphate reductase: ispH.
- trans,trans-Farnesyl diphosphate => di-trans,poly-cis-Undecaprenyl diphosphate. trans,trans-Farnesyl diphosphate + 8 Isopentenyl diphosphate <=> di-trans,poly-cis-Undecaprenyl diphosphate + 8 Diphosphate (R06447, EC 2.5.1.31). Catalysed by undecaprenyl diphosphate synthase: ispU (BN1229_v1_2940).
- trans,trans-Farnesyl diphosphate => all-trans-Octaprenyl diphosphate. trans,trans-Farnesyl diphosphate + 5 Isopentenyl diphosphate <=> all-trans-Octaprenyl diphosphate + 5 Diphosphate (R09248, EC 2.5.1.90). Catalysed by octaprenyl-diphosphate synthase: ispB (BN1229_v1_3903).

## Compounds on the reference map, across all species
Pyruvate; Acetyl-CoA; D-Glyceraldehyde 3-phosphate; Isopentenyl diphosphate; Dimethylallyl diphosphate; Acetoacetyl-CoA; Geranyl diphosphate; Geranylgeranyl diphosphate; (S)-3-Hydroxy-3-methylglutaryl-CoA; (R)-Mevalonate; trans,trans-Farnesyl diphosphate; (R)-5-Phosphomevalonate; (2E,6E)-Farnesol; (R)-5-Diphosphomevalonate; all-trans-Hexaprenyl diphosphate; cis-1,4-Polyisoprene; 2-trans,6-trans-Farnesal; all-trans-Nonaprenyl diphosphate; all-trans-Octaprenyl diphosphate; all-trans-Heptaprenyl diphosphate; Protein C-terminal S-farnesyl-L-cysteine; di-trans,poly-cis-Undecaprenyl diphosphate; Protein C-terminal S-farnesyl-L-cysteine methyl ester; Phytyl diphosphate; ditrans,polycis-Polyprenyl diphosphate; Polyprenol; 2-C-Methyl-D-erythritol 4-phosphate; 4-(Cytidine 5'-diphospho)-2-C-methyl-D-erythritol; 2-Phospho-4-(cytidine 5'-diphospho)-2-C-methyl-D-erythritol; 1-Deoxy-D-xylulose 5-phosphate; 2-C-Methyl-D-erythritol 2,4-cyclodiphosphate; 1-Hydroxy-2-methyl-2-butenyl 4-diphosphate; Isoprene; 2-cis,6-trans-Farnesyl diphosphate; all-trans-Decaprenyl diphosphate; trans,octacis-Decaprenyl diphosphate; Farnesylcysteine; 2-cis,6-cis-Farnesyl diphosphate; tritrans,heptacis-Undecaprenyl diphosphate; trans,polycis-Polyprenyl diphosphate; S-Farnesyl protein; trans,trans-Farnesyl phosphate; Isopentenyl phosphate; (R)-Mevalonate 3-phosphate; (R)-Mevalonate 3,5-bisphosphate; trans-Anhydromevalonate 5-phosphate

## Related pathways
- Glycolysis / Gluconeogenesis; Ubiquinone and other terpenoid-quinone biosynthesis; Cysteine and methionine metabolism; Carotenoid biosynthesis
